# Nitrotoluene degradation - Paracoccus kondratievae
KEGG pathway pkd00633
Organism: Paracoccus kondratievae (Prokaryotes > Bacteria > Alphaproteobacteria > Paracoccus)
Derived from the reference map by orthology, which does not show that the pathway is active here.
Class: Metabolism > Xenobiotics biodegradation and metabolism

Reactions:
* 2,4-Diamino-6-nitrotoluene <=> 2,4-Diamino-6-hydroxylaminotoluene (R08034, EC 1.12.99.6). Catalysed by hydrogenase large subunit: F8A10_16185; hydrogenase small subunit: F8A10_16190; uptake hydrogenase small subunit: F8A10_16205; uptake hydrogenase large subunit: F8A10_16200.
* 2,4-Dinitrotoluene => 4-Methyl-5-nitrocatechol. 2,4-Dinitrotoluene + NADH + Oxygen + H+ <=> 4-Methyl-5-nitrocatechol + NAD+ + Nitrite (R09233, EC 1.14.12.24). Catalysed by naphthalene 1,2-dioxygenase ferredoxin reductase component: F8A10_03980.
